Multi-process regulation > RAM (Regulation of Ace2 and Morphogenesis) signalling > scaffold component (MO25)
Punica granatum, MapMan bin assignment (PLAZA 5.0)

Identifier: 27.12.4
Parent bin: Multi-process regulation > RAM (Regulation of Ace2 and Morphogenesis) signalling

Genes assigned to this bin (3):
- PGR004G2894
- PGR031G1890
- PGR042G0511
